Organism: Thermothelomyces thermophilus ATCC 42464. Proteins placed by automatic annotation (unreviewed entries).

Other members. Genes: MYCTH_2138861 (G2QD83), MYCTH_2306463 (G2QHG3), MYCTH_2311735 (G2QPK2)

Pathway: protein sumoylation (protein modification) in Thermothelomyces thermophilus ATCC 42464.
